Phosphatidylethanolamine biosynthesis in Paenibacillus swuensis

Class: Phospholipid metabolism. Proteins placed by automatic annotation (unreviewed entries).

Sub-pathway: phosphatidylethanolamine from CDP-diacylglycerol
Step 2 of 2: phosphatidylserine decarboxylase (EC 4.1.1.65). Genes: psd (SY83_07285, A0A172TH48)
  a 1,2-diacyl-sn-glycero-3-phospho-L-serine + H(+) = a 1,2-diacyl-sn-glycero-3-phosphoethanolamine + CO2 [RHEA:20828]
